Organism: Pedobacter kyonggii. Proteins placed by automatic annotation (unreviewed entries).

Sub-pathway: iminoaspartate from L-aspartate (oxidase route)
Step 1 of 1: L-aspartate oxidase (EC 1.4.3.16). Genes: EYS08_20435 (A0A4Q9H896)
  L-aspartate + O2 = iminosuccinate + H2O2 [RHEA:25876]

Sub-pathway: quinolinate from L-kynurenine
Step 2 of 3: kynureninase (EC 3.7.1.3). Genes: kynU (EYS08_24070, A0A4Q9H6M2)
  L-kynurenine + H2O = anthranilate + L-alanine + H(+) [RHEA:16813]
  3-hydroxy-L-kynurenine + H2O = 3-hydroxyanthranilate + L-alanine + H(+) [RHEA:25143]

Sub-pathway: quinolinate from iminoaspartate
Step 1 of 1: quinolinate synthase (EC 2.5.1.72). Genes: nadA (EYS08_20440, A0A4Q9H8B4)
  iminosuccinate + dihydroxyacetone phosphate = quinolinate + phosphate + 2 H2O + H(+) [RHEA:25888]

Sub-pathway: nicotinate D-ribonucleotide from quinolinate
Step 1 of 1: nicotinate-nucleotide diphosphorylase (carboxylating) (EC 2.4.2.19). Genes: nadC (EYS08_21260, A0A4Q9H7W9)
  nicotinate beta-D-ribonucleotide + CO2 + diphosphate = quinolinate + 5-phospho-alpha-D-ribose 1-diphosphate + 2 H(+) [RHEA:12733]

Sub-pathway: deamido-NAD(+) from nicotinate D-ribonucleotide
Step 1 of 1: nicotinate-nucleotide adenylyltransferase (EC 2.7.7.18). Genes: nadD (EYS08_22650, A0A4Q9H788)
  nicotinate beta-D-ribonucleotide + ATP + H(+) = deamido-NAD(+) + diphosphate [RHEA:22860]

Sub-pathway: NAD(+) from deamido-NAD(+) (L-Gln route)
Step 1 of 1: NAD(+) synthase (glutamine-hydrolyzing) (EC 6.3.5.1). Genes: nadE (EYS08_00990, A0A4Q9HHG5)
  deamido-NAD(+) + L-glutamine + ATP + H2O = L-glutamate + AMP + diphosphate + NAD(+) + H(+) [RHEA:24384]

Pathway: NAD(+) biosynthesis (cofactor biosynthesis) in Pedobacter kyonggii.
